L-leucine biosynthesis in Vibrio vulnificus CMCP6

Class: Amino-acid biosynthesis. Proteins placed by automatic annotation (unreviewed entries).

Sub-pathway: L-leucine from 3-methyl-2-oxobutanoate
Step 4 of 4: branched-chain-amino-acid transaminase (EC 2.6.1.42). Genes: ilvE (VV1_1030, A0A3Q0L333)
  L-isoleucine + 2-oxoglutarate = (S)-3-methyl-2-oxopentanoate + L-glutamate [RHEA:24801]
  L-valine + 2-oxoglutarate = 3-methyl-2-oxobutanoate + L-glutamate [RHEA:24813]
  L-leucine + 2-oxoglutarate = 4-methyl-2-oxopentanoate + L-glutamate [RHEA:18321]
